MapMan bin: Photosynthesis > photophosphorylation > chlororespiration > NADH dehydrogenase-like (NDH) complex > lumen subcomplex L > component PnsL2/PQL1
Species: Sorghum bicolor
Database: MapMan bin assignment (PLAZA 5.0)
Identifier: 1.1.8.1.4.2
Parent bin: Photosynthesis > photophosphorylation > chlororespiration > NADH dehydrogenase-like (NDH) complex > lumen subcomplex L

Genes assigned to this bin (1):
- LOC8070551 (photosynthetic NDH subunit of lumenal location 2, chloroplastic)
